Fatty acid degradation - Neisseria bacilliformis
KEGG pathway nbc00071
Organism: Neisseria bacilliformis (Prokaryotes > Bacteria > Betaproteobacteria > Neisseria)
Derived from the reference map by orthology, which does not show that the pathway is active here.
Class: Metabolism > Lipid metabolism

## Reactions
* Hexadecanoic acid <=> Palmitoyl-CoA. ATP + Hexadecanoic acid + CoA <=> AMP + Palmitoyl-CoA + Diphosphate (R01280, EC 6.2.1.3). Catalysed by long-chain-fatty-acid---CoA ligase: H3L91_06510.
* Primary alcohol <=> Aldehyde. Primary alcohol + NAD+ <=> Aldehyde + NADH + H+ (R00623, EC 1.1.1.1). Catalysed by alcohol dehydrogenase, propanol-preferring: adhP (H3L91_05470).
* Aldehyde <=> Fatty acid. Aldehyde + NAD+ + H2O <=> Fatty acid + NADH + H+ (R00631, EC 1.2.1.3). Catalysed by aldehyde dehydrogenase (NAD+): H3L91_05465.

## Modules complete in this genome
* beta-Oxidation, acyl-CoA synthesis (M00086)
